A KEGG organism pathway
Organism: Paenarthrobacter aurescens (Prokaryotes > Bacteria > Actinomycetota > Paenarthrobacter)
Genes are placed on KEGG's reference pathway by orthology. The organism may not use every step.

Reaction sequence 1:
(1) L-Serine <=> O-Acetyl-L-serine. L-Serine + Acetyl-CoA <=> O-Acetyl-L-serine + CoA (R00586, EC 2.3.1.30). Catalysed by serine O-acetyltransferase: cysE (AAur_2418).
(2) O-Acetyl-L-serine + Hydrogen sulfide => L-Cysteine. O-Acetyl-L-serine + Hydrogen sulfide <=> L-Cysteine + Acetate (R00897, EC 2.5.1.47). Catalysed by cysteine synthase: cysK (AAur_2416), AAur_2628, AAur_pTC20181.

Reaction sequence 2 (genes listed for only part of it):
(1) L-Aspartate => 4-Phospho-L-aspartate. ATP + L-Aspartate <=> ADP + 4-Phospho-L-aspartate (R00480, EC 2.7.2.4). Catalysed by aspartate kinase: ask (AAur_0661).
(2) 4-Phospho-L-aspartate => L-Aspartate 4-semialdehyde. L-Aspartate 4-semialdehyde + Orthophosphate + NADP+ <=> 4-Phospho-L-aspartate + NADPH + H+ (R02291, EC 1.2.1.11). Catalysed by aspartate-semialdehyde dehydrogenase: asd (AAur_2995).
(3) L-Aspartate 4-semialdehyde <=> L-Homoserine. L-Homoserine + NAD+ <=> L-Aspartate 4-semialdehyde + NADH + H+ (R01773, EC 1.1.1.3). Catalysed by homoserine dehydrogenase: thrA (AAur_2612). Alternatively: L-Homoserine + NADP+ <=> L-Aspartate 4-semialdehyde + NADPH + H+ (R01775, EC 1.1.1.3). Catalysed by homoserine dehydrogenase: thrA.
(4) L-Homoserine <=> O-Succinyl-L-homoserine. Succinyl-CoA + L-Homoserine <=> CoA + O-Succinyl-L-homoserine (R01777, EC 2.3.1.46). Catalysed by homoserine O-acetyltransferase/O-succinyltransferase: metX (AAur_1475).
(5) O-Succinyl-L-homoserine => L-Cystathionine. O-Succinyl-L-homoserine + L-Cysteine <=> L-Cystathionine + Succinate (R03260, EC 2.5.1.48). Catalysed by cystathionine gamma-synthase: metB (AAur_0889), metB (AAur_3037).
(6) From the product of step 3: L-Homoserine => O-Phospho-L-homoserine. ATP + L-Homoserine <=> ADP + O-Phospho-L-homoserine (R01771, EC 2.7.1.39). Catalysed by homoserine kinase: thrB (AAur_2610).
(7) O-Phospho-L-homoserine => L-Cystathionine. Reaction R13363. No gene is listed for this step.
(8) L-Cystathionine => L-Homocysteine. Reaction R01286. No gene is listed for this step.
(9) L-Homocysteine => L-Methionine. 5-Methyltetrahydropteroyltri-L-glutamate + L-Homocysteine <=> Tetrahydropteroyltri-L-glutamate + L-Methionine (R04405, EC 2.1.1.14). Catalysed by 5-methyltetrahydropteroyltriglutamate--homocysteine methyltransferase: metE (AAur_1856).

Reaction sequence 3 (genes listed for only part of it):
(1) L-Methionine => S-Adenosyl-L-methionine. Orthophosphate + Diphosphate + S-Adenosyl-L-methionine <=> ATP + L-Methionine + H2O (R00177, EC 2.5.1.6). Catalysed by S-adenosylmethionine synthetase: metK (AAur_2259).
(2) S-Adenosyl-L-methionine => S-Adenosyl-L-homocysteine. Reaction R04858. No gene is listed for this step.
(3) S-Adenosyl-L-homocysteine => L-Homocysteine. S-Adenosyl-L-homocysteine + H2O <=> Adenosine + L-Homocysteine (R00192, EC 3.13.2.1). Catalysed by adenosylhomocysteinase: ahcY (AAur_1316).
(4) L-Serine + L-Homocysteine => L-Cystathionine. L-Serine + L-Homocysteine <=> L-Cystathionine + H2O (R01290, EC 4.2.1.22). Catalysed by cystathionine beta-synthase: AAur_3038, AAur_3658.

Further reactions:
* 5'-Methylthioadenosine => S-Methyl-5-thio-D-ribose 1-phosphate. 5'-Methylthioadenosine + Orthophosphate <=> Adenine + S-Methyl-5-thio-D-ribose 1-phosphate (R01402, EC 2.4.2.28). Catalysed by purine-nucleoside/S-methyl-5'-thioadenosine phosphorylase / adenosine deaminase: AAur_1714.
* Methanethiol => L-Methionine. O-Acetyl-L-homoserine + Methanethiol <=> L-Methionine + Acetate (R00651, EC 2.5.1.49). Catalysed by O-acetylhomoserine (thiol)-lyase: AAur_1474.
* L-Homocysteine => L-Methionine. S-Methyl-L-methionine + L-Homocysteine <=> 2 L-Methionine (R11063, EC 2.1.1.10). Catalysed by homocysteine S-methyltransferase: mmuM (AAur_3089).
* L-Homoserine => O-Acetyl-L-homoserine. Acetyl-CoA + L-Homoserine <=> CoA + O-Acetyl-L-homoserine (R01776, EC 2.3.1.31). Catalysed by homoserine O-acetyltransferase/O-succinyltransferase: metX.
* O-Acetyl-L-homoserine => L-Homocysteine. O-Acetyl-L-homoserine + Hydrogen sulfide <=> L-Homocysteine + Acetate (R01287, EC 2.5.1.49). Catalysed by O-acetylhomoserine (thiol)-lyase: AAur_1474.
* O-Acetyl-L-homoserine => L-Homocysteine. O-Acetyl-L-homoserine + Thiosulfate + Thioredoxin + H+ <=> L-Homocysteine + Sulfite + Thioredoxin disulfide + Acetate (R02026). Catalysed by cystathionine gamma-synthase: metB; O-acetylhomoserine (thiol)-lyase: AAur_1474.
* O-Acetyl-L-homoserine => L-Cystathionine. O-Acetyl-L-homoserine + L-Cysteine <=> L-Cystathionine + Acetate (R03217, EC 2.5.1.48). Catalysed by cystathionine gamma-synthase: metB.
* O-Succinyl-L-homoserine => 2-Oxobutanoate. O-Succinyl-L-homoserine + H2O <=> 2-Oxobutanoate + Succinate + Ammonia (R00999, EC 2.5.1.48). Catalysed by cystathionine gamma-synthase: metB.
* 2-Oxobutanoate <=> (S)-2-Aminobutanoate. (S)-2-Aminobutanoate + 2-Oxoglutarate <=> 2-Oxobutanoate + L-Glutamate (R10991, EC 2.6.1.42). Catalysed by branched-chain amino acid aminotransferase: ilvE (AAur_2497).
* O-Succinyl-L-homoserine => L-Homocysteine. O-Succinyl-L-homoserine + Hydrogen sulfide <=> L-Homocysteine + Succinate (R01288, EC 2.5.1.48, 2.5.1.-). Catalysed by cystathionine gamma-synthase: metB; O-succinylhomoserine sulfhydrylase: metB (AAur_3664).
* 3-Sulfino-L-alanine => 3-Sulfinylpyruvate. 3-Sulfino-L-alanine + 2-Oxoglutarate <=> 3-Sulfinylpyruvate + L-Glutamate (R02619, EC 2.6.1.1). Catalysed by aspartate aminotransferase: aspC (AAur_1564), AAur_2969, AAur_3909.
* Mercaptopyruvate => Pyruvate. Mercaptopyruvate + Thioredoxin <=> Hydrogen sulfide + Pyruvate + Thioredoxin disulfide (R03105, EC 2.8.1.2). Catalysed by thiosulfate/3-mercaptopyruvate sulfurtransferase: AAur_0822, sseA (AAur_1807), AAur_2626.
* L-Cysteine <=> Mercaptopyruvate. L-Cysteine + 2-Oxoglutarate <=> Mercaptopyruvate + Glutamate (R00896, EC 2.6.1.1). Catalysed by aspartate aminotransferase: aspC, AAur_2969, AAur_3909.
* L-Cysteate <=> 3-Sulfopyruvate. L-Cysteate + 2-Oxoglutarate <=> 3-Sulfopyruvate + L-Glutamate (R02433, EC 2.6.1.1). Catalysed by aspartate aminotransferase: aspC, AAur_2969, AAur_3909.
* L-Serine => Dehydroalanine. L-Serine <=> Dehydroalanine + H2O (R00590, EC 4.3.1.17). Catalysed by L-serine dehydratase: sdaA (AAur_0990), sdaA (AAur_3830), sdaA (AAur_4003).
* O-Phospho-L-serine <=> 3-Phosphonooxypyruvate. O-Phospho-L-serine + 2-Oxoglutarate <=> 3-Phosphonooxypyruvate + L-Glutamate (R04173, EC 2.6.1.52). Catalysed by phosphoserine aminotransferase: AAur_1016.
* 3-Phosphonooxypyruvate <=> 3-Phospho-D-glycerate. 3-Phospho-D-glycerate + NAD+ <=> 3-Phosphonooxypyruvate + NADH + H+ (R01513, EC 1.1.1.95). Catalysed by D-3-phosphoglycerate dehydrogenase / 2-oxoglutarate reductase: serA (AAur_2506), AAur_pTC20110.
* O-Phospho-L-serine => L-Cysteine. O-Phospho-L-serine + Hydrogen sulfide <=> L-Cysteine + Orthophosphate (R07274, EC 2.5.1.47). Catalysed by cysteine synthase: cysK, AAur_2628, AAur_pTC20181.
* (2R)-3-Sulfolactate <=> 3-Sulfopyruvate. (2R)-3-Sulfolactate + NAD+ <=> 3-Sulfopyruvate + NADH + H+ (R07136, EC 1.1.1.37). Catalysed by malate dehydrogenase: mdh (AAur_0570).

Compounds on the reference map, across all species:
S-Adenosyl-L-methionine; S-Adenosyl-L-homocysteine; Pyruvate; L-Alanine; L-Aspartate; Glutathione; Sulfate; L-Serine; L-Methionine; Sulfite; L-Cysteine; 2-Oxobutanoate; L-Homocysteine; 5'-Methylthioadenosine; 3-Phospho-D-glycerate; L-Homoserine; Hydrogen sulfide; Methanethiol; L-Aspartate 4-semialdehyde; L-Cystine; L-Cysteate; 3-Sulfino-L-alanine; D-Cysteine; Mercaptopyruvate; O-Acetyl-L-serine; O-Phospho-L-serine; O-Acetyl-L-homoserine; O-Phospho-L-homoserine; O-Succinyl-L-homoserine; S-Adenosylmethioninamine; 4-Methylthio-2-oxobutanoic acid; 1-Aminocyclopropane-1-carboxylate; L-Homocystine; Thiocysteine; Dehydroalanine; L-Cystathionine; (S)-2-Aminobutanoate; L-Methionine S-oxide; 4-Phospho-L-aspartate; 5-Methylthio-D-ribose; N-Formylmethionine; 3-Phosphonooxypyruvate; S-Inosyl-L-homocysteine; S-Ribosyl-L-homocysteine; S-Methyl-5-thio-D-ribose 1-phosphate; S-Methyl-5-thio-D-ribulose 1-phosphate; Nicotianamine; Aminoacyl-L-methionine; S-Glutathionyl-L-cysteine; 3-Sulfinylpyruvate; 3-Sulfopyruvate; 3-Mercaptolactate; S-Sulfo-L-cysteine; Ethylene; 3-(Methylthio)propanoate; Sulfur dioxide; 1-Deoxy-D-xylulose 5-phosphate; HSO3-; (S)-3-Sulfolactate; (2R)-3-Sulfolactate; 1,2-Dihydroxy-5-(methylthio)pent-1-en-3-one; 2,3-Diketo-5-methylthiopentyl-1-phosphate; 2-Hydroxy-3-keto-5-methylthiopentenyl-1-phosphate; N-Acyl-L-homoserine lactone; 5'-S-Methyl-5'-thioinosine; gamma-L-Glutamyl-L-2-aminobutyrate; Ophthalmate; S-Methyl-1-thio-D-xylulose 5-phosphate

Name of this pathway: Cysteine and methionine metabolism - Paenarthrobacter aurescens
KEGG pathway aau00270
Class: Metabolism > Amino acid metabolism

Cysteine and methionine are sulfur-containing amino acids. Cysteine is synthesized from serine through different pathways in different organism groups. In bacteria and plants, cysteine is converted from serine (via acetylserine) by transfer of hydrogen sulfide. In animals, methionine-derived homocysteine is used as sulfur source and its condensation product with serine (cystathionine) is converted to cysteine. Cysteine is metabolized to pyruvate in multiple routes. Methionine is an essential amino acid, which animals cannot synthesize. In bacteria and plants, methionine is synthesized from aspartate. S-Adenosylmethionine (SAM), synthesized from methionine and ATP, is a methyl group donor in many important transfer reactions including DNA methylation for regulation of gene expression. SAM may also be used to regenerate methionine in the methionine salvage pathway.

Modules complete in this genome:
* Cysteine biosynthesis, serine => cysteine (M00021)

Related pathways:
* Glycolysis / Gluconeogenesis; Alanine, aspartate and glutamate metabolism; Glycine, serine and threonine metabolism; Valine, leucine and isoleucine biosynthesis; Taurine and hypotaurine metabolism; Glutathione metabolism; Pyruvate metabolism; Propanoate metabolism; Pantothenate and CoA biosynthesis; Terpenoid backbone biosynthesis; Sulfur metabolism
